# Endocrine resistance - Panthera uncia (snow leopard)
KEGG pathway puc01522
Organism: Panthera uncia (snow leopard) (Eukaryotes > Animals > Mammals > Carnivora)
Derived from the reference map by orthology, which does not show that the pathway is active here.
Class: Human Diseases > Drug resistance: antineoplastic

Endocrine therapy is a key treatment strategy to control or eradicate hormone-responsive breast cancer. The most commonly used endocrine therapy agents are selective estrogen receptor modulators (SERMs, e.g. tamoxifen), estrogen synthesis inhibitors (e.g. aromatase inhibitors (AIs) such as anastrozole, letrozole, and exemestane), and selective estrogen receptor down-regulators (SERDs, e.g. fulvestrant). However, resistance to these agents has become a major clinical obstacle. Mechanisms of endocrine resistance include loss of ER-alpha expression, altered expression of coactivators or coregulators that play a critical role in ER-mediated gene transcription, ligand-independent growth factor signaling cascades that activate kinases and ER-phosphorylation, altered availability of active tamoxifen metabolites regulated by drug-metabolizing enzymes, such as CYP2D6, and deregulation of the cell cycle and apoptotic machinery.

## Interactions and regulation (reference wiring, genes placed by orthology)
* Endoxifen inhibits ESR2.
* Fulvestrant (JAN/USP/INN) inhibits ESR2.
* Estradiol-17beta has lost its interaction with ESR2.
* ESR2 binds NCOA3 group (NCOA3, MED1, CARM1, 125924495 [CARM1]).
* Estradiol-17beta activates GPER1.
* GPER1 activates GNAS/125917302 [GNAS]/125918189 [GNAS].
* GNAS/125917302 [GNAS]/125918189 [GNAS] activates SRC and ADCY1 group (ADCY1, ADCY2, ADCY3, ADCY4, ADCY5, ADCY6, ADCY7, ADCY8, ADCY9).
* SRC activates MMP9/125918162 [MMP2]/125918164 [MMP2].
* MMP9/125918162 [MMP2]/125918164 [MMP2] activates HBEGF.
* HBEGF activates HBEGF.
* HBEGF activates EGFR.
* EGFR activates SHC1 group (SHC1, SHC2, SHC3, SHC4) and PIK3CD group (PIK3CD, PIK3CB, PIK3CA, PIK3R3, PIK3R2, PIK3R1).
* SHC1 group activates GRB2.
* GRB2 activates SOS2/125917913 [SOS]/125917917 [SOS].
* SOS2/125917913 [SOS]/125917917 [SOS] activates HRAS/KRAS/NRAS.
* HRAS/KRAS/NRAS activates ARAF/BRAF/RAF1.
* ARAF/BRAF/RAF1 activates MAP2K1/125918032 [MAP2K2]/125918034 [MAP2K2] by phosphorylation.
* MAP2K1/125918032 [MAP2K2]/125918034 [MAP2K2] activates MAPK1/MAPK3 by phosphorylation.
* MAPK1/MAPK3 activates JUN and FOS by phosphorylation.
* PIK3CD group indirectly activates AKT1/AKT2/AKT3.
* AKT1/AKT2/AKT3 indirectly activates MTOR.
* MTOR activates RPS6KB1/RPS6KB2.
* RPS6KB1/RPS6KB2 activates NCOA3 group, ESR2 and FOS/JUN/SP1 by phosphorylation.
* NCOA3 group binds FOS/JUN/SP1.
* ADCY1 group activates 3',5'-Cyclic AMP.
* 3',5'-Cyclic AMP activates PRKACB/PRKACA.
* PRKACB/PRKACA inhibits ARAF/BRAF/RAF1 by phosphorylation.
* PRKACB/PRKACA activates ESR2, NCOA3 group, FOS/JUN/SP1 and RPS6KB1/RPS6KB2 by phosphorylation.
* ESR2 binds NCOR1.
* IGF1 activates IGF1R.
* IGF1R activates SHC1 group and PIK3CD group.
* GPER1 binds PTK2 and SRC.
* PTK2 binds SRC.
* PTK2 activates PIK3CD group.
* Tamoxifen (INN) activates GPER1.
* ERBB2 activates SHC1 group and PIK3CD group.
* NCOA3 group binds SRC.
* SRC activates ESR2, NCOA3 group and FOS/JUN/SP1 by phosphorylation.
* MAPK12 group (MAPK12, MAPK11, MAPK13, MAPK14) activates ESR2, NCOA3 group and FOS/JUN/SP1 by phosphorylation.
* JAG1/JAG2 activates NOTCH1 group (NOTCH1, NOTCH2, NOTCH3, NOTCH4).
* BCL2 inhibits BAX, BAD and BIK.
* MAPK8 group (MAPK8, MAPK9, 125916877 [JNK], 125917114 [JNK]) activates ESR2, NCOA3 group and FOS/JUN/SP1 by phosphorylation.
* MDM2 inhibits TP53.
* TP53 activates CDKN2C, CDKN1A and CDKN1B.
* CDKN1A inhibits CDK4.
* CDK4 inhibits RB1.
* RB1 inhibits E2F1/E2F2/E2F3.
* CDKN1B inhibits CDK4.
* CDKN2C inhibits CDK4.
* CCND1 activates CDK4.
* DLL4/DLL3/DLL1 activates NOTCH1 group.

## Genes
* PIK3CD (125913143): LOW QUALITY PROTEIN: phosphatidylinositol 4,5-bisphosphate 3-kinase catalytic subunit delta isoform [K00922; EC 2.7.1.153]
* PIK3CB (125921289): phosphatidylinositol 4,5-bisphosphate 3-kinase catalytic subunit beta isoform isoform X1 [K00922; EC 2.7.1.153]
* PIK3CA (125921850): phosphatidylinositol 4,5-bisphosphate 3-kinase catalytic subunit alpha isoform [K00922; EC 2.7.1.153]
* 125918162: 72 kDa type IV collagenase [K01398; EC 3.4.24.24]
* 125918164: 72 kDa type IV collagenase [K01398; EC 3.4.24.24]
* MMP9 (125936519): matrix metalloproteinase-9 [K01403; EC 3.4.24.35]
* CDK4 (125919257): cyclin-dependent kinase 4 isoform X1 [K02089; EC 2.7.11.22]
* BAD (125931741): Bcl-2-antagonist of cell death [K02158]
* BAX (125915138): apoptosis regulator BAX [K02159]
* BCL2 (125914709): apoptosis regulator Bcl-2 [K02161]
* NOTCH1 (125923906): Notch 1 [K02599]
* PIK3R3 (125913493): phosphatidylinositol 3-kinase regulatory subunit gamma isoform X1 [K02649]
* PIK3R2 (125929237): phosphatidylinositol 3-kinase regulatory subunit beta isoform X1 [K02649]
* PIK3R1 (125935698): phosphatidylinositol 3-kinase regulatory subunit alpha isoform X1 [K02649]
* HRAS (125937753): GTPase HRas isoform X1 [K02833]
* SOS2 (125909520): son of sevenless [K03099]
* 125917913: son of sevenless [K03099]
* 125917917: son of sevenless [K03099]
* GPER1 (125928347): G-protein coupled estrogen receptor 1 [K04246]
* PRKACB (125912461): cAMP-dependent protein kinase catalytic subunit beta isoform X1 [K04345; EC 2.7.11.11]
* PRKACA (125929088): cAMP-dependent protein kinase catalytic subunit alpha isoform X1 [K04345; EC 2.7.11.11]
* EGFR (125929783): epidermal growth factor receptor [K04361; EC 2.7.10.1]
* GRB2 (125926370): growth factor receptor-bound protein 2 [K04364]
* BRAF (125930477): serine/threonine-protein kinase B-raf [K04365; EC 2.7.11.1]
* RAF1 (125930728): RAF proto-oncogene serine/threonine-protein kinase isoform X1 [K04366; EC 2.7.11.1]
* MAP2K1 (125910082): dual specificity mitogen-activated protein kinase kinase 1 [K04368; EC 2.7.12.2]
* 125918032: dual specificity mitogen-activated protein kinase kinase 2 [K04369; EC 2.7.12.2]
* 125918034: dual specificity mitogen-activated protein kinase kinase 2 [K04369; EC 2.7.12.2]
* MAPK1 (125914884): mitogen-activated protein kinase 1 isoform X1 [K04371; EC 2.7.11.24]
* MAPK3 (125928028): mitogen-activated protein kinase 3 isoform X1 [K04371; EC 2.7.11.24]
* FOS (125909334): protein c-Fos [K04379]
* 125916877: mitogen-activated protein kinase 10-like [K04440; EC 2.7.11.24]
* 125917114: mitogen-activated protein kinase 10 [K04440; EC 2.7.11.24]
* MAPK8 (125933328): mitogen-activated protein kinase 8 isoform X1 [K04440; EC 2.7.11.24]
* MAPK9 (125935352): mitogen-activated protein kinase 9 isoform X1 [K04440; EC 2.7.11.24]
* MAPK12 (125919741): mitogen-activated protein kinase 12 [K04441; EC 2.7.11.24]
* MAPK11 (125919935): mitogen-activated protein kinase 11 [K04441; EC 2.7.11.24]
* MAPK13 (125937867): mitogen-activated protein kinase 13 [K04441; EC 2.7.11.24]
* MAPK14 (125937868): mitogen-activated protein kinase 14 isoform X1 [K04441; EC 2.7.11.24]
* JUN (125912547): transcription factor Jun [K04448]
* TP53 (125927023): LOW QUALITY PROTEIN: cellular tumor antigen p53 [K04451]
* AKT1 (125909102): RAC-alpha serine/threonine-protein kinase [K04456; EC 2.7.11.1]
* AKT2 (125915806): RAC-beta serine/threonine-protein kinase isoform X1 [K04456; EC 2.7.11.1]
* AKT3 (125925091): RAC-gamma serine/threonine-protein kinase isoform X1 [K04456; EC 2.7.11.1]
* CCND1 (125930010): G1/S-specific cyclin-D1 [K04503]
* 125917302: neuroendocrine secretory protein 55 [K04632]
* 125918189: neuroendocrine secretory protein 55 [K04632]
* GNAS (125936451): guanine nucleotide-binding protein G(s) subunit alpha isoforms XLas isoform X1 [K04632]
* NCOR1 (125927560): nuclear receptor corepressor 1 isoform X1 [K04650]
* SP1 (125919123): transcription factor Sp1 [K04684]
* RPS6KB1 (125926762): ribosomal protein S6 kinase beta-1 isoform X1 [K04688; EC 2.7.11.1]
* RPS6KB2 (125930574): ribosomal protein S6 kinase beta-2 isoform X1 [K04688; EC 2.7.11.1]
* ERBB2 (125926482): receptor tyrosine-protein kinase erbB-2 [K05083; EC 2.7.10.1]
* IGF1R (125910252): insulin-like growth factor 1 receptor [K05087; EC 2.7.10.1]
* IGF1 (125919488): insulin-like growth factor I isoform X1 [K05459]
* ABCB11 (125911869): bile salt export pump [K05664]
* SRC (125936631): proto-oncogene tyrosine-protein kinase Src [K05704; EC 2.7.10.2]
* PTK2 (125924709): focal adhesion kinase 1 isoform X1 [K05725; EC 2.7.10.2]
* 125924495: histone-arginine methyltransferase CARM1-like isoform X1 [K05931; EC 2.1.1.319]
* CARM1 (125928731): histone-arginine methyltransferase CARM1 [K05931; EC 2.1.1.319]
* DLL4 (125909877): delta [K06051]
* DLL3 (125915207): delta [K06051]
* DLL1 (125939075): delta [K06051]
* JAG1 (125936815): protein jagged-1 [K06052]
* SHC1 (125925730): SHC-transforming protein 1 [K06279]
* RB1 (125933773): retinoblastoma-associated protein isoform X1 [K06618]
* E2F3 (125908499): transcription factor E2F3 [K06620]
* CDKN2C (125913467): cyclin-dependent kinase inhibitor 2C [K06622]
* CDKN1B (125918841): cyclin-dependent kinase inhibitor 1B [K06624]
* CDKN1A (125938307): cyclin-dependent kinase inhibitor 1A [K06625]
* MDM2 (125919324): E3 ubiquitin-protein ligase Mdm2 isoform X1 [K06643; EC 2.3.2.27]
* MTOR (125913121): serine/threonine-protein kinase mTOR [K07203; EC 2.7.11.1]
* KRAS (125918906): GTPase KRas isoform X1 [K07827]
* NRAS (125912218): GTPase NRas [K07828]
* ADCY1 (125930396): adenylate cyclase type 1 [K08041; EC 4.6.1.1]
* ADCY2 (125934726): adenylate cyclase type 2 isoform X1 [K08042; EC 4.6.1.1]
* ADCY3 (125937626): adenylate cyclase type 3 isoform X1 [K08043; EC 4.6.1.1]
* ADCY4 (125909634): adenylate cyclase type 4 isoform X1 [K08044; EC 4.6.1.1]
* ADCY5 (125921018): adenylate cyclase type 5 [K08045; EC 4.6.1.1]
* ADCY6 (125919005): adenylate cyclase type 6 isoform X1 [K08046; EC 4.6.1.1]
* ADCY7 (125915408): adenylate cyclase type 7 isoform X1 [K08047; EC 4.6.1.1]
* ADCY8 (125924401): adenylate cyclase type 8 [K08048; EC 4.6.1.1]
* ADCY9 (125926198): adenylate cyclase type 9 [K08049; EC 4.6.1.1]
* HBEGF (125935582): proheparin-binding EGF-like growth factor [K08523]
* ESR2 (125908725): estrogen receptor beta [K08551]
* ARAF (125931647): serine/threonine-protein kinase A-Raf [K08845; EC 2.7.11.1]
* E2F2 (125912975): transcription factor E2F2 [K09389]
* NCOA3 (125936064): nuclear receptor coactivator 3 isoform X1 [K11256; EC 2.3.1.48]
* MED1 (125926466): mediator of RNA polymerase II transcription subunit 1 [K15144]
* SHC2 (125928763): SHC-transforming protein 2 [K17447]
* SHC3 (125929330): SHC-transforming protein 3 [K17448]
* SHC4 (125909988): SHC-transforming protein 4 [K17449]
* E2F1 (125936106): transcription factor E2F1 [K17454]
* BIK (125919671): Bcl-2-interacting killer [K18452]
* NOTCH2 (125913263): Notch 2 [K20994]
* NOTCH3 (125929151): Notch 3 [K20995]
* NOTCH4 (125938190): Notch 4 [K20996]
* JAG2 (125909094): LOW QUALITY PROTEIN: protein jagged-2 [K21635]
